MapMan bin: Coenzyme metabolism > chlorophyll metabolism > chlorophyll catabolism > PAO-phyllobilin pathway > pheophytin pheophorbide hydrolase (PPH)
Species: Vaccinium macrocarpon
Database: MapMan bin assignment (PLAZA 5.0)
Identifier: 7.13.2.5.2
Parent bin: Coenzyme metabolism > chlorophyll metabolism > chlorophyll catabolism > PAO-phyllobilin pathway

Genes assigned to this bin (1):
- vmacro21144
